Flagellar assembly - Pengzhenrongella sicca
KEGG pathway psic02040
Organism: Pengzhenrongella sicca (Prokaryotes > Bacteria > Actinomycetota > Pengzhenrongella)
Genes are placed on KEGG's reference pathway by orthology. The organism may not use every step.
Class: Cellular Processes > Cell motility

Genes
- fliE (J4E96_02205): flagellar hook-basal body complex protein FliE [K02408]
- fliF (J4E96_02210): flagellar M-ring protein FliF [K02409]
- fliG (J4E96_02215): flagellar motor switch protein FliG [K02410]
- J4E96_02220: hypothetical protein [K02411]
- J4E96_02225: FliI/YscN family ATPase [K02412; EC 7.4.2.8]
- J4E96_02230: flagellar FliJ family protein [K02413]
- J4E96_02240: flagellar hook-length control protein FliK [K02414]
- J4E96_02270: flagellar basal body-associated FliL family protein [K02415]
- J4E96_02275: FliM/FliN family flagellar motor switch protein [K02416]
- fliN (J4E96_02280): flagellar motor switch protein FliN [K02417]
- J4E96_02285: flagellar biosynthetic protein FliO [K02418]
- fliP (J4E96_02290): flagellar type III secretion system pore protein FliP [K02419]
- fliQ (J4E96_02295): flagellar biosynthesis protein FliQ [K02420]
- J4E96_02300: flagellar biosynthetic protein FliR [K02421]
- J4E96_02310: FHIPEP family type III secretion protein [K02400]
- J4E96_02305: EscU/YscU/HrcU family type III secretion system export apparatus switch protein [K02401]
- flgB (J4E96_02195): flagellar basal body rod protein FlgB [K02387]
- J4E96_02200: flagellar basal-body rod protein FlgC [K02388]
- J4E96_02245: flagellar hook capping protein [K02389]
- J4E96_02250: flagellar hook protein FlgE [K02390]
- flgK (J4E96_02110): flagellar hook-associated protein FlgK [K02396]
- flgL (J4E96_02105): flagellar hook-associated protein FlgL [K02397]
- J4E96_02125: flagellin [K02406]
- J4E96_02130: flagellin [K02406]
- J4E96_02135: flagellin [K02406]
- fliD (J4E96_02140): flagellar filament capping protein FliD [K02407]
- J4E96_02145: flagellar protein FliS [K02422]
- J4E96_02260: MotA/TolQ/ExbB proton channel family protein [K02556]
- J4E96_02265: flagellar motor protein MotB [K02557]
- J4E96_12915: amino acid ABC transporter substrate-binding protein [K02424]
- J4E96_03735: RNA polymerase sigma factor [K03086]
- J4E96_13300: RNA polymerase sigma factor [K03086]
- J4E96_02120: sigma-70 family RNA polymerase sigma factor [K02405]
